Aromatic Compounds Degradation, B Ketoadipate pathway in Collimonas pratensis Ter91
Subsystem of EMBL GEMs Collimonas pratensis Ter91, a genome-scale metabolic model of Collimonas pratensis Ter91. It holds 9 reactions and 9 genes.
The model file names no subsystems; reactions are grouped by the subsystem or pathway that their identifiers have in BiGG, VMH, KEGG or MetaCyc, so a group may be only a fragment of its pathway.

1. Catechol 1,2-dioxygenase; (CATDOX), EC 1.13.11.1
   O2 + Catechol -> 2 H+ + Cis,cis-Muconate  (cytosol)
   Genes: WP_061935622.1

2. Muconate cycloisomerase (MUCCYCI), EC 5.5.1.1
   H+ + Cis,cis-Muconate <-> Mucolactone  (cytosol)
   Genes: WP_061935616.1

3. Mucolactone isomerase (MUCLI), EC 5.3.3.4
   Mucolactone <-> 5-Oxo-4,5-dihydrofuran-2-acetate  (cytosol)
   Genes: WP_061935619.1

4. 3-oxoadipate enol-lactone hydrolase (OXOAEL), EC 3.1.1.24
   H2O + 5-Oxo-4,5-dihydrofuran-2-acetate -> H+ + 3-Oxoadipate  (cytosol)
   Genes: WP_061935626.1

5. 3-oxoadipate CoA-transferase (3OADPCOAT), EC 2.8.3.6
   Succinyl-CoA + 3-Oxoadipate -> 3-Oxoadipyl-CoA + Succinate  (cytosol)
   Genes: WP_061935635.1 and WP_061945683.1

6. Dehydroshikimate dehydratase (DHSKDH), EC 4.2.1.118
   3-Dehydroshikimate -> H2O + 3,4-Dihydroxybenzoate  (cytosol)
   Genes: WP_061936900.1

7. Protocatechuate 3 4 dioxygenase (PCADYOX), EC 1.13.11.3
   O2 + 3,4-Dihydroxybenzoate -> 2 H+ + Cis,cis-Butadiene-1,2,4-tricarboxylate  (cytosol)

8. MUCCY kt (MUCCY_kt), EC 5.5.1.2
   H+ + Cis,cis-Butadiene-1,2,4-tricarboxylate -> 4-Carboxymuconolactone  (cytosol)
   Genes: WP_061936882.1

9. 4CMLCL kt (4CMLCL_kt), EC 4.1.1.44
   H+ + 4-Carboxymuconolactone -> CO2 + 5-Oxo-4,5-dihydrofuran-2-acetate  (cytosol)
   Genes: WP_061936879.1